One subsystem of Path2Models BMID000000141515, a genome-scale metabolic model of Vulcanisaeta distributa (strain DSM 14429 / JCM 11212 / NBRC 100878 / IC-017): 2 reactions and 8 genes.
The model assigns no subsystems; reactions are grouped by the KEGG pathway of their KEGG reaction, so a group may be only a fragment of its pathway. Arrows are two-way because the pipeline did not curate directions.

1. (S)-3-Hydroxybutanoyl-CoA hydro-lyase, EC 4.2.1.-, 4.2.1.116, 4.2.1.17, 4.2.1.55
   H2O + crotonoyl-CoA(4-) ⇌ (S)-3-hydroxybutanoyl-CoA(4-)  (intracellular)
   Genes: VDIS_RS01260 or VDIS_RS09470 or MetaCyc_GHT7_260_MONOMER or MetaCyc_GHT7_764_MONOMER or MetaCyc_GHT7_1251_MONOMER or MetaCyc_GHT7_1620_MONOMER or MetaCyc_GHT7_2233_MONOMER

2. Benzoyl phosphate phosphohydrolase, EC 3.6.1.7
   H2O + Benzoyl phosphate ⇌ 2 H(+) + benzoate + phosphate  (intracellular)
   Genes: VDIS_RS08830

Subsystem: Aminobenzoate degradation